Pathway: Biotin metabolism - Snodgrassella communis
KEGG pathway scom00780
Organism: Snodgrassella communis (Prokaryotes > Bacteria > Betaproteobacteria > Snodgrassella)
The steps and any description are KEGG's general ones. This genome's genes are matched to them by orthology.
Only part of this genome's gene assignments is listed here.
Class: Metabolism > Metabolism of cofactors and vitamins

Biotin (vitamin H or vitamin B7) is the essential cofactor of biotin-dependent carboxylases, such as pyruvate carboxylase and acetyl-CoA carboxylase. Mammals cannot synthesize biotin, while in bacteria, fungi, and plants it is synthesized from pimelate thioester through different pathways. In E. coli and many organisms, pimelate thioester is derived from malonyl-ACP. The pathway starts with the methylation to malonyl-ACP methyl ester, followed by the fatty acid chain elongation cycle to form pimeloyl-ACP methyl ester, which is then demethylated to form pimeloyl-ACP. Pimeloyl-ACP is converted to biotin through the final four steps in the biotin bicyclic ring assembly, which are conserved among biotin-producing organisms. In B. subtilis, biotin is derived from pimeloyl-ACP formed by oxidative cleavage of long-chain acyl-ACPs. Some bacteria synthesize biotin from pimeloyl-CoA derived from pimelate. Biotin is covalently attached to biotin-dependent carboxylase by biotin protein ligase, also known as holocarboxylase synthase in mammals, to form an active holocarboxylase. After degradation of the biotinylated carboxylase into biocytin, it is further degraded by biotinidase to release free biotin, which is recycled in holocarboxylase synthesis. Biotin is catabolized by beta-oxidation of the valeric acid side chain or oxidation of sulfur in the heterocyclic ring.

Pimeloyl-ACP biosynthesis, BioC-BioH pathway, malonyl-ACP => pimeloyl-ACP (module M00572, complete in this genome)
(1) Malonyl-[acyl-carrier protein] => Malonyl-[acp] methyl ester. S-Adenosyl-L-methionine + Malonyl-[acyl-carrier protein] <=> S-Adenosyl-L-homocysteine + Malonyl-[acp] methyl ester (R09543, EC 2.1.1.197). Catalysed by malonyl-CoA O-methyltransferase: PYG29_01340.
(2) Malonyl-[acp] methyl ester => 3-Ketoglutaryl-[acp] methyl ester. Malonyl-[acp] methyl ester + Malonyl-[acyl-carrier protein] <=> 3-Ketoglutaryl-[acp] methyl ester + CO2 + Acyl-carrier protein (R10115, EC 2.3.1.179, 2.3.1.41). Catalysed by 3-oxoacyl-[acyl-carrier-protein] synthase I: PYG29_09745; 3-oxoacyl-[acyl-carrier-protein] synthase II: PYG29_09730, fabF (PYG29_09940).
(3) 3-Ketoglutaryl-[acp] methyl ester => 3-Hydroxyglutaryl-[acp] methyl ester. 3-Ketoglutaryl-[acp] methyl ester + NADPH + H+ <=> 3-Hydroxyglutaryl-[acp] methyl ester + NADP+ (R10116, EC 1.1.1.100). Catalysed by 3-oxoacyl-[acyl-carrier protein] reductase: fabG (PYG29_03410), fabG (PYG29_09735).
(4) 3-Hydroxyglutaryl-[acp] methyl ester => Enoylglutaryl-[acp] methyl ester. 3-Hydroxyglutaryl-[acp] methyl ester <=> Enoylglutaryl-[acp] methyl ester + H2O (R10117, EC 4.2.1.59). Catalysed by 3-hydroxyacyl-[acyl-carrier-protein] dehydratase: fabZ (PYG29_00940).
(5) Enoylglutaryl-[acp] methyl ester => Glutaryl-[acp] methyl ester. Enoylglutaryl-[acp] methyl ester + NADPH + H+ <=> Glutaryl-[acp] methyl ester + NADP+ (R10118, EC 1.3.1.10). Catalysed by enoyl-[acyl-carrier protein] reductase I: fabI (PYG29_07260).
(6) Glutaryl-[acp] methyl ester => 3-Ketopimeloyl-[acp] methyl ester. Glutaryl-[acp] methyl ester + Malonyl-[acyl-carrier protein] <=> 3-Ketopimeloyl-[acp] methyl ester + CO2 + Acyl-carrier protein (R10119, EC 2.3.1.179, 2.3.1.41). Catalysed by 3-oxoacyl-[acyl-carrier-protein] synthase I: PYG29_09745; 3-oxoacyl-[acyl-carrier-protein] synthase II: PYG29_09730, fabF.
(7) 3-Ketopimeloyl-[acp] methyl ester => 3-Hydroxypimeloyl-[acp] methyl ester. 3-Ketopimeloyl-[acp] methyl ester + NADPH + H+ <=> 3-Hydroxypimeloyl-[acp] methyl ester + NADP+ (R10120, EC 1.1.1.100). Catalysed by 3-oxoacyl-[acyl-carrier protein] reductase: fabG.
(8) 3-Hydroxypimeloyl-[acp] methyl ester => Enoylpimeloyl-[acp] methyl ester. 3-Hydroxypimeloyl-[acp] methyl ester <=> Enoylpimeloyl-[acp] methyl ester + H2O (R10121, EC 4.2.1.59). Catalysed by 3-hydroxyacyl-[acyl-carrier-protein] dehydratase: fabZ.
(9) Enoylpimeloyl-[acp] methyl ester => Pimeloyl-[acyl-carrier protein] methyl ester. Enoylpimeloyl-[acp] methyl ester + NADPH + H+ <=> Pimeloyl-[acyl-carrier protein] methyl ester + NADP+ (R10122, EC 1.3.1.10). Catalysed by enoyl-[acyl-carrier protein] reductase I: fabI.
(10) Pimeloyl-[acyl-carrier protein] methyl ester => Pimeloyl-[acyl-carrier protein]. Pimeloyl-[acyl-carrier protein] methyl ester + H2O <=> Pimeloyl-[acyl-carrier protein] + Methanol (R09725, EC 3.1.1.85). Catalysed by pimeloyl-[acyl-carrier protein] methyl ester esterase: bioH (PYG29_01345).

Further reactions
- Dethiobiotin => Biotin. Dethiobiotin + Sulfur donor + 2 S-Adenosyl-L-methionine + 2 e- + 2 H+ <=> Biotin + 2 L-Methionine + 2 5'-Deoxyadenosine (R01078, EC 2.8.1.6). Catalysed by biotin synthase: bioB (PYG29_06245).
- Biotin => Biotinyl-5'-AMP. ATP + Biotin <=> Diphosphate + Biotinyl-5'-AMP (R01074, EC 6.3.4.15). Catalysed by biotin---[acetyl-CoA-carboxylase] ligase / type III pantothenate kinase: PYG29_00710.
- Biotinyl-5'-AMP => Holo-[carboxylase]. Biotinyl-5'-AMP + Apo-[carboxylase] <=> AMP + Holo-[carboxylase] (R05145, EC 6.3.4.15). Catalysed by biotin---[acetyl-CoA-carboxylase] ligase / type III pantothenate kinase: PYG29_00710.

Modules complete in this genome
- Pimeloyl-ACP biosynthesis, BioC-BioH pathway, malonyl-ACP => pimeloyl-ACP (M00572)
